LPS core biosynthesis in Rubripirellula tenax

Class: Bacterial outer membrane biogenesis. Proteins placed by automatic annotation (unreviewed entries).

Member: lipid IVA 3-deoxy-D-manno-octulosonic acid transferase (EC 2.4.99.12). Genes: waaA (Poly51_24060, A0A5C6F5I4)
  lipid IVA (E. coli) + CMP-3-deoxy-beta-D-manno-octulosonate = alpha-Kdo-(2->6)-lipid IVA (E. coli) + CMP + H(+) [RHEA:28066]
